Biotin metabolism - Idiomarina sp. X4
KEGG pathway idi00780
Organism: Idiomarina sp. X4 (Prokaryotes > Bacteria > other Gammaproteobacteria > Idiomarina)
The steps and any description are KEGG's general ones. This genome's genes are matched to them by orthology.
Class: Metabolism > Metabolism of cofactors and vitamins

Biotin (vitamin H or vitamin B7) is the essential cofactor of biotin-dependent carboxylases, such as pyruvate carboxylase and acetyl-CoA carboxylase. Mammals cannot synthesize biotin, while in bacteria, fungi, and plants it is synthesized from pimelate thioester through different pathways. In E. coli and many organisms, pimelate thioester is derived from malonyl-ACP. The pathway starts with the methylation to malonyl-ACP methyl ester, followed by the fatty acid chain elongation cycle to form pimeloyl-ACP methyl ester, which is then demethylated to form pimeloyl-ACP. Pimeloyl-ACP is converted to biotin through the final four steps in the biotin bicyclic ring assembly, which are conserved among biotin-producing organisms. In B. subtilis, biotin is derived from pimeloyl-ACP formed by oxidative cleavage of long-chain acyl-ACPs. Some bacteria synthesize biotin from pimeloyl-CoA derived from pimelate. Biotin is covalently attached to biotin-dependent carboxylase by biotin protein ligase, also known as holocarboxylase synthase in mammals, to form an active holocarboxylase. After degradation of the biotinylated carboxylase into biocytin, it is further degraded by biotinidase to release free biotin, which is recycled in holocarboxylase synthesis. Biotin is catabolized by beta-oxidation of the valeric acid side chain or oxidation of sulfur in the heterocyclic ring.

## Biotin biosynthesis, pimeloyl-ACP/CoA => biotin (module M00123, complete in this genome)
Step 1: Pimeloyl-[acyl-carrier protein] => 8-Amino-7-oxononanoate. Pimeloyl-[acyl-carrier protein] + L-Alanine <=> 8-Amino-7-oxononanoate + Acyl-carrier protein + CO2 (R10124, EC 2.3.1.47). Catalysed by 8-amino-7-oxononanoate synthase: CWC33_11720.
Step 2: New starting compound: Pimeloyl-CoA => 8-Amino-7-oxononanoate. Pimeloyl-CoA + L-Alanine <=> 8-Amino-7-oxononanoate + CoA + CO2 (R03210, EC 2.3.1.47). Catalysed by 8-amino-7-oxononanoate synthase: CWC33_11720.
Step 3: 8-Amino-7-oxononanoate => 7,8-Diaminononanoate. S-Adenosyl-L-methionine + 8-Amino-7-oxononanoate <=> S-Adenosyl-4-methylthio-2-oxobutanoate + 7,8-Diaminononanoate (R03231, EC 2.6.1.62). Catalysed by adenosylmethionine---8-amino-7-oxononanoate aminotransferase: CWC33_11710.
Step 4: 7,8-Diaminononanoate => Dethiobiotin. ATP + 7,8-Diaminononanoate + CO2 <=> ADP + Orthophosphate + Dethiobiotin (R03182, EC 6.3.3.3). Catalysed by dethiobiotin synthetase: bioD (CWC33_11730).
Step 5: Dethiobiotin => Biotin. Dethiobiotin + Sulfur donor + 2 S-Adenosyl-L-methionine + 2 e- + 2 H+ <=> Biotin + 2 L-Methionine + 2 5'-Deoxyadenosine (R01078, EC 2.8.1.6). Catalysed by biotin synthase: bioB (CWC33_11715).

## Pimeloyl-ACP biosynthesis, BioC-BioH pathway, malonyl-ACP => pimeloyl-ACP (module M00572, partly present)
Step 1: Malonyl-[acyl-carrier protein] => Malonyl-[acp] methyl ester. S-Adenosyl-L-methionine + Malonyl-[acyl-carrier protein] <=> S-Adenosyl-L-homocysteine + Malonyl-[acp] methyl ester (R09543, EC 2.1.1.197). Catalysed by malonyl-CoA O-methyltransferase: CWC33_11725.
Step 2: Malonyl-[acp] methyl ester => 3-Ketoglutaryl-[acp] methyl ester. Malonyl-[acp] methyl ester + Malonyl-[acyl-carrier protein] <=> 3-Ketoglutaryl-[acp] methyl ester + CO2 + Acyl-carrier protein (R10115, EC 2.3.1.179, 2.3.1.41). Catalysed by 3-oxoacyl-[acyl-carrier-protein] synthase I: CWC33_05060, CWC33_01370; 3-oxoacyl-[acyl-carrier-protein] synthase II: CWC33_05045.
Step 3: 3-Ketoglutaryl-[acp] methyl ester => 3-Hydroxyglutaryl-[acp] methyl ester. 3-Ketoglutaryl-[acp] methyl ester + NADPH + H+ <=> 3-Hydroxyglutaryl-[acp] methyl ester + NADP+ (R10116, EC 1.1.1.100). Catalysed by 3-oxoacyl-[acyl-carrier protein] reductase: fabG (CWC33_00515), CWC33_05050, fabG (CWC33_11635), CWC33_10415.
Step 4: 3-Hydroxyglutaryl-[acp] methyl ester => Enoylglutaryl-[acp] methyl ester. 3-Hydroxyglutaryl-[acp] methyl ester <=> Enoylglutaryl-[acp] methyl ester + H2O (R10117, EC 4.2.1.59). Catalysed by 3-hydroxyacyl-[acyl-carrier-protein] dehydratase: fabZ (CWC33_00350).
Step 5: Enoylglutaryl-[acp] methyl ester => Glutaryl-[acp] methyl ester. Reaction R10118. No gene is listed for this step.
Step 6: Glutaryl-[acp] methyl ester => 3-Ketopimeloyl-[acp] methyl ester. Glutaryl-[acp] methyl ester + Malonyl-[acyl-carrier protein] <=> 3-Ketopimeloyl-[acp] methyl ester + CO2 + Acyl-carrier protein (R10119, EC 2.3.1.179, 2.3.1.41). Catalysed by 3-oxoacyl-[acyl-carrier-protein] synthase I: CWC33_05060, CWC33_01370; 3-oxoacyl-[acyl-carrier-protein] synthase II: CWC33_05045.
Step 7: 3-Ketopimeloyl-[acp] methyl ester => 3-Hydroxypimeloyl-[acp] methyl ester. 3-Ketopimeloyl-[acp] methyl ester + NADPH + H+ <=> 3-Hydroxypimeloyl-[acp] methyl ester + NADP+ (R10120, EC 1.1.1.100). Catalysed by 3-oxoacyl-[acyl-carrier protein] reductase: fabG, CWC33_05050, CWC33_10415.
Step 8: 3-Hydroxypimeloyl-[acp] methyl ester => Enoylpimeloyl-[acp] methyl ester. 3-Hydroxypimeloyl-[acp] methyl ester <=> Enoylpimeloyl-[acp] methyl ester + H2O (R10121, EC 4.2.1.59). Catalysed by 3-hydroxyacyl-[acyl-carrier-protein] dehydratase: fabZ.
Step 9: Enoylpimeloyl-[acp] methyl ester => Pimeloyl-[acyl-carrier protein] methyl ester. Reaction R10122. No gene is listed for this step.
Step 10: Pimeloyl-[acyl-carrier protein] methyl ester => Pimeloyl-[acyl-carrier protein]. Pimeloyl-[acyl-carrier protein] methyl ester + H2O <=> Pimeloyl-[acyl-carrier protein] + Methanol (R09725, EC 3.1.1.85). Catalysed by pimeloyl-[acyl-carrier protein] methyl ester esterase: bioH (CWC33_04400).

## Further reactions
8-Amino-7-(carboxyamino)nonanoate => Dethiobiotin. 8-Amino-7-(carboxyamino)nonanoate + ATP <=> Dethiobiotin + ADP + Orthophosphate (R12934, EC 6.3.3.3). Catalysed by dethiobiotin synthetase: bioD.
Biotin => Biotinyl-5'-AMP. ATP + Biotin <=> Diphosphate + Biotinyl-5'-AMP (R01074, EC 6.3.4.15). Catalysed by BirA family transcriptional regulator, biotin operon repressor / biotin---[acetyl-CoA-carboxylase] ligase: CWC33_08515.
Biotinyl-5'-AMP => Holo-[carboxylase]. Biotinyl-5'-AMP + Apo-[carboxylase] <=> AMP + Holo-[carboxylase] (R05145, EC 6.3.4.15). Catalysed by BirA family transcriptional regulator, biotin operon repressor / biotin---[acetyl-CoA-carboxylase] ligase: CWC33_08515.

## Modules complete in this genome
Biotin biosynthesis, pimeloyl-ACP/CoA => biotin (M00123)
